NHSL1: predicted functional interactions
Reactome functional interaction network. Organism: Homo sapiens.

- NHSL1 has a predicted functional interaction (classifier score) with GSK3B (0.88), NHSL3 (0.88).